Organism: Zea mays Ky21
Source: MaizeGDB_E2P2_Ky21 E2P2 pathway table (computationally predicted pathway/genome database)

Steps:
1. NAD+ + xylitol => D-xylulose + NADH + H+ (EC 1.1.1.9)
   enzyme: D-xylulose reductase, encoded by Zm00031ab219250
2. D-xylulose + ATP => H+ + D-xylulose 5-phosphate + ADP (EC 2.7.1.17)
   enzyme: xylulokinase, encoded by Zm00031ab113820

Genes (2): Zm00031ab219250, Zm00031ab113820

This is the pathway xylitol degradation

Identifier: LARABITOLUTIL-PWY
Synonyms: L-arabitol and xylitol utilization; L-arabitol and xylitol degradation
Pathway class: Xylitol Degradation
Linked pathways: D-xylulose 5-phosphate -> pentose phosphate pathway (non-oxidative branch)
Evidence in the reference record: computational
